Lipid metabolism > fatty acid biosynthesis > mitochondrial fatty acid synthase (mtFAS) system > phosphopantetheinyl transferase (mtPPT)
Marchantia polymorpha, MapMan bin assignment (PLAZA 5.0)

Identifier: 5.1.5.2
Parent bin: Lipid metabolism > fatty acid biosynthesis > mitochondrial fatty acid synthase (mtFAS) system

Genes assigned to this bin (1):
- Mapoly0006s0252
